Biotin metabolism in unclassified Bacteroides (metagenomic species pangenome msp_0351)
Subsystem of Gut microbiome atlas model msp_0351, a genome-scale metabolic model of unclassified Bacteroides (metagenomic species pangenome msp_0351). It holds 5 reactions.
The model file names no subsystems; reactions are grouped by the subsystem or pathway that their identifiers have in BiGG, VMH, KEGG or MetaCyc, so a group may be only a fragment of its pathway.

- PPi + Biotinyl-5-AMP → ATP + H+ + BIOT in the cytosol. Biotin:CoA ligase (AMP-forming) (EC 6.2.1.11, 6.3.4.9, 6.3.4.10, 6.3.4.11, 6.3.4.15), no gene assigned.
- ATP + CO2 + 7-8-Diaminononanoate → ADP + Phosphate + 3 H+ + Dethiobiotin in the cytosol. 7,8-Diaminononanoate:carbon-dioxide cyclo-ligase (EC 6.3.3.3), no gene assigned.
- L-Alanine + H+ + Pimeloyl-CoA → CoA + CO2 + 8-Amino-7-oxononanoate in the cytosol. 6-Carboxyhexanoyl-CoA:L-alanine C-carboxyhexanoyltransferase (EC 2.3.1.47), no gene assigned.
- 7-8-Diaminononanoate + S-Adenosyl-4-methylthio-2-oxobutanoate → S-Adenosyl-L-methionine + 8-Amino-7-oxononanoate in the cytosol. S-Adenosyl-L-methionine:8-amino-7-oxononanoate aminotransferase (EC 2.6.1.62), no gene assigned.
- Biotinyl-5-AMP + Apo-[carboxylase] → AMP + Holo-[carboxylase] in the cytosol. Biotinyl-5'-AMP:apo-[carboxylase] ligase (AMP-forming) (EC 6.3.4.9, 6.3.4.10, 6.3.4.11, 6.3.4.15), no gene assigned.